Organism: Stackebrandtia endophytica. Proteins placed by automatic annotation (unreviewed entries).

Member: molybdopterin molybdotransferase (EC 2.10.1.1). Genes: FB566_2977 (A0A543AXW8), FB566_3308 (A0A543AYU4)
  adenylyl-molybdopterin + molybdate = Mo-molybdopterin + AMP + H(+) [RHEA:35047]
Member: GTP 3',8-cyclase (EC 4.1.99.22). Genes: moaA (FB566_5096, A0A543B3S5)
  GTP + AH2 + S-adenosyl-L-methionine = (8S)-3',8-cyclo-7,8-dihydroguanosine 5'-triphosphate + 5'-deoxyadenosine + L-methionine + A + H(+) [RHEA:49576]
Member: cyclic pyranopterin monophosphate synthase (EC 4.6.1.17). Genes: moaC (FB566_2979, A0A543AY15)
  (8S)-3',8-cyclo-7,8-dihydroguanosine 5'-triphosphate = cyclic pyranopterin phosphate + diphosphate [RHEA:49580]

Pathway: molybdopterin biosynthesis (cofactor biosynthesis) in Stackebrandtia endophytica.
